guanosine nucleotides degradation II

Organism: Catharanthus roseus
Source: CroseusCyc enzyme list, placed on PMN pathways by enzyme name (computationally predicted pathway/genome database)

Identifier: PWY-6606
Pathway class: Guanosine Nucleotide Degradation
Part of: superpathway of guanosine nucleotides degradation (plants)
Evidence in the reference record: computational

Summary (from the reference record of this pathway):
General Background The distinction between nucleoside degradation and salvage is not always straight forward. A general rule is that degradation pathways start with the nucleotide forms and convert them to simpler forms, eventually leading to complete mineralization, while salvage pathways start with either the nucleoside or the free base form, and convert those to the nucleotide forms. Nucleotide recycling is achieved by a combination of both types - a nucleotide is partially degraded via a degradation pathway, but the products are shuttled into a salvage pathway rather then towrds complete mineralization. About This Pathway In most plants, purine nucleotides are completely degraded to CO2 and ammonia via the ureides S-allantoin and allantoate. This degradation proceeds via the intermediates xanthine and urate. The initial step of GMP degradation in this pathway is the conversion of GMP to guanosine, which can be degraded to xanthine via guanine. The enzyme that converts guanosine to guanine, guanosine deaminase, has been reported in fungi [PMID 7551735] and green plants. A different route from guanosine to xanthine is described in guanosine nucleotides degradation I. xanthine is converted to urate by xanthine dehydrogenase [PMID 14726515], and the latter is converted to S-allantoin as described in urate degradation to allantoin. This plant/fungal pathway is very similar to that found in mammals. However, mammals do not have the enzyme guanosine deaminase (EC 3.5.4.15) and instead use purine nucleoside phosphorylase (EC 2.4.2.1) [PMID 14725335] (see pathway guanosine nucleotides degradation III).

Reactions in order:
1. GMP + H2O => guanosine + phosphate (EC 3.1.3.5; RXN-7609)
   no enzyme is linked to this step in the database
2. guanosine + H2O => D-ribofuranose + guanine (EC 3.2.2.1; RXN0-366)
   no enzyme is linked to this step in the database
3. H+ + H2O + guanine => xanthine + ammonium (EC 3.5.4.3; GUANINE-DEAMINASE-RXN)
   enzyme: guanine deaminase, encoded by CRO_126102
4. xanthine + NAD+ + H2O <=> urate + NADH + H+ (EC 1.17.1.4; RXN0-901)
   enzyme: xanthine:NAD+ oxidoreductase, encoded by CRO_135920

Genes (2): CRO_126102, CRO_135920
